5-phospho-alpha-D-ribose 1-diphosphate biosynthesis in Desulfobotulus mexicanus

Class: Metabolic intermediate biosynthesis. Proteins placed by automatic annotation (unreviewed entries).

Sub-pathway: 5-phospho-alpha-D-ribose 1-diphosphate from D-ribose 5-phosphate (route I)
Step 1 of 1: ribose-phosphate diphosphokinase (EC 2.7.6.1). Genes: prs (FIM25_07135, A0A5Q4VD47)
  D-ribose 5-phosphate + ATP = 5-phospho-alpha-D-ribose 1-diphosphate + AMP + H(+) [RHEA:15609]
